MapMan bin: Coenzyme metabolism > tetrapyrrol biosynthesis > uroporphyrinogen III formation > porphobilinogen deaminase
Species: Elaeis guineensis
Database: MapMan bin assignment (PLAZA 5.0)
Identifier: 7.12.2.2
Parent bin: Coenzyme metabolism > tetrapyrrol biosynthesis > uroporphyrinogen III formation

Genes assigned to this bin (2):
- p5.00_sc00010_p0116
- p5.00_sc00181_p0031
